PpGpp biosynthesis in Nakamurella flava

Class: Purine metabolism. Proteins placed by automatic annotation (unreviewed entries).

Sub-pathway: ppGpp from GTP
Step 1 of 2: GTP diphosphokinase (EC 2.7.6.5). Genes: FDO65_01150 (A0A4U6QN66)
  GTP + ATP = guanosine 3'-diphosphate 5'-triphosphate + AMP [RHEA:22088]
